# Arfgap1
Organism: Rattus norvegicus (translated from human by orthology)
Identifier: Q62848
Protein name: ADP-ribosylation factor GTPase-activating protein 1

Regulation collected from pathway and interaction resources:
- Lrrk2 inhibits Arfgap1 [HINT, SIGNOR; PMID 22363216, 22423108, 29513927]
- Csnk1d (Casein kinase I isoform delta) acts on Arfgap1 [HPRD, PhosphoPoint, SPIKE; PMID 12181329, 16189514]
- Binding partners, no direction known: Kdelr1 [BioGRID, HPRD, Lit-BM-17, SPIKE, Wang; PMID 11703931, 9405360, 16189514]; Rgs2 [HPRD, SPIKE; PMID 16169070]